D-alanine biosynthesis in Promicromonospora citrea

Class: Amino-acid biosynthesis. Proteins placed by automatic annotation (unreviewed entries).

Sub-pathway: D-alanine from L-alanine
Step 1 of 1: alanine racemase (EC 5.1.1.1). Genes: alr (GCM10010102_05420, A0A8H9GF51), alr (GCM10010102_08970, A0A8H9L2U2)
  L-alanine = D-alanine [RHEA:20249]
